L-leucine biosynthesis in Gossypium raimondii

Class: Amino-acid biosynthesis. Proteins placed by automatic annotation (unreviewed entries).

Sub-pathway: L-leucine from 3-methyl-2-oxobutanoate
Step 1 of 4: 2-isopropylmalate synthase (EC 2.3.3.13). Genes: B456_005G127500 (A0A0D2SFQ2), B456_011G145600 (A0A0D2T873)
  3-methyl-2-oxobutanoate + acetyl-CoA + H2O = (2S)-2-isopropylmalate + CoA + H(+) [RHEA:21524]
Step 3 of 4: 3-isopropylmalate dehydrogenase (EC 1.1.1.85). Genes: B456_011G085100 (A0A0D2RIW1)
  (2R,3S)-3-isopropylmalate + NAD(+) = 4-methyl-2-oxopentanoate + CO2 + NADH [RHEA:32271]

Not placed at a step:
Other members. Genes: B456_006G073300 (A0A0D2NN49), B456_006G073400 (A0A0D2NN52), B456_006G250800 (A0A0D2S998)
